One subsystem of EMBL GEMs Shewanella mangrovi YQH10, a genome-scale metabolic model of Shewanella mangrovi YQH10: 28 reactions and 15 genes.
The model file names no subsystems; reactions are grouped by the subsystem or pathway that their identifiers have in BiGG, VMH, KEGG or MetaCyc, so a group may be only a fragment of its pathway.

reaction | equation | compartment | EC | gene rule | PMID
3-methylbutanoic acid transport via diffusion (extracellular to periplasm) | 3-Methylbutanoic acid [extracellular space] <-> 3-Methylbutanoic acid [periplasm] | several | - | WP_037438528.1 or WP_037439752.1 | -
Arsenate transporter (extracellular to periplasm) | Arsenate [extracellular space] <-> Arsenate [periplasm] | several | - | WP_037438528.1 or WP_037439752.1 | -
Butanol transport via diffusion (extracellular to periplasm) | Butanol [extracellular space] <-> Butanol [periplasm] | several | - | WP_037438528.1 or WP_037439752.1 | -
Chloramphenicol transport via TolC system | Chloramphenicol [periplasm] + H+ [periplasm] -> H+ [cytosol] + Chloramphenicol [extracellular space] | several | - | WP_037442096.1 and WP_037442097.1 and WP_037445710.1 | -
Fatty acid (dodecanoate) transport via facilitated irreversible diffusion (extracellular to periplasm) | Dodecanoate (n-C12:0) [extracellular space] -> Dodecanoate (n-C12:0) [periplasm] | several | - | WP_037440619.1 or WP_037445185.1 | -
Doxorubicin transport via TolC system | Doxorubicin [periplasm] + H+ [periplasm] -> H+ [cytosol] + Doxorubicin [extracellular space] | several | - | WP_037442096.1 and WP_037442097.1 and WP_037445710.1 | -
Fe-enterobactin transport via ton system (extracellular) | Fe-enterobactin [extracellular space] + H+ [periplasm] -> H+ [cytosol] + Fe-enterobactin [periplasm] | several | - | (WP_037440655.1 and WP_037442100.1 and WP_037443054.1 and WP_037443056.1) or (WP_037440655.1 and WP_037443054.1 and WP_037443056.1 and WP_052074588.1) | -
Fusidic acid transport via TolC system | Fusidic acid [periplasm] + H+ [periplasm] -> H+ [cytosol] + Fusidic acid [extracellular space] | several | - | WP_037442096.1 and WP_037442097.1 and WP_037445710.1 | -
Guanine transport via diffusion (extracellular to periplasm) | Guanine [extracellular space] <-> Guanine [periplasm] | several | - | WP_037438528.1 or WP_037439752.1 | -
Hexadecanoate transport via facilitated irreversible diffusion (extracellular to periplasm) | Hexadecanoate (n-C16:0) [extracellular space] -> Hexadecanoate (n-C16:0) [periplasm] | several | - | WP_037440619.1 or WP_037445185.1 | -
Hexadecenoate transport via facilitated irreversible diffusion (extracellular to periplasm) | Hexadecenoate (n-C16:1) [extracellular space] -> Hexadecenoate (n-C16:1) [periplasm] | several | - | WP_037440619.1 or WP_037445185.1 | -
4-hydroxyphenylacetate transport via diffusion (extracellular to periplasm) | 4-Hydroxyphenylacetate [extracellular space] <-> 4-Hydroxyphenylacetate [periplasm] | several | - | WP_037443248.1 or WP_037443348.1 | -
Isobutyrate transport via diffusion (extracellular to periplasm) | Isobutyrate [extracellular space] <-> Isobutyrate [periplasm] | several | - | WP_037438528.1 or WP_037439752.1 | -
Inosine transport via diffusion (extracellular to periplasm) | Inosine [extracellular space] <-> Inosine [periplasm] | several | - | - | -
Minocycline transport via TolC system | H+ [periplasm] + Minocycline [periplasm] -> H+ [cytosol] + Minocycline [extracellular space] | several | - | WP_037442096.1 and WP_037442097.1 and WP_037445710.1 | -
Octadecanoate transport via facilitated irreversible diffusion (extracellular to periplasm) | Octadecanoate (n-C18:0) [extracellular space] -> Octadecanoate (n-C18:0) [periplasm] | several | - | WP_037440619.1 or WP_037445185.1 | -
Octadecenoate (n-C18:1) transport via facilitated irreversible diffusion (extracellular to periplasm) | Octadecenoate (n-C18:1) [extracellular space] -> Octadecenoate (n-C18:1) [periplasm] | several | - | WP_037440619.1 or WP_037445185.1 | -
Oxalate:Formate antiporter (extracellular to periplasm) | Oxalate [extracellular space] <-> Oxalate [periplasm] | several | - | WP_037438528.1 or WP_037439752.1 | -
Propanol transport via diffusion (extracellular to periplasm) | 1-Propanol [extracellular space] <-> 1-Propanol [periplasm] | several | - | WP_037438528.1 or WP_037439752.1 | -
Salmochelin S4 Fe III transport via ton system extracellular | H+ [periplasm] + Salmochelin-S4-Fe-III [extracellular space] -> H+ [cytosol] + Salmochelin-S4-Fe-III [periplasm] | several | - | (WP_037440583.1 and WP_037440655.1 and WP_037443054.1 and WP_037443056.1) or (WP_037440655.1 and WP_037442100.1 and WP_037443054.1 and WP_037443056.1) or (WP_037440655.1 and WP_037443054.1 and WP_037443056.1 and WP_052074588.1) | -
Toluene  outer membrane porin transport | Toluene [extracellular space] <-> Toluene [periplasm] | several | - | WP_037438528.1 or WP_037439752.1 | -
Tetradecanoate transport via facilitated irreversible diffusion (extracellular to periplasm) | Tetradecanoate (n-C14:0) [extracellular space] -> Tetradecanoate (n-C14:0) [periplasm] | several | - | WP_037440619.1 or WP_037445185.1 | -
Tetradecenoate transport via facilitated irreversible diffusion (extracellular to periplasm) | Tetradecenoate (n-C14:1) [extracellular space] -> Tetradecenoate (n-C14:1) [periplasm] | several | - | WP_037440619.1 or WP_037445185.1 | -
Tetracycline transport via TolC system | H+ [periplasm] + Tetracycline [periplasm] -> H+ [cytosol] + Tetracycline [extracellular space] | several | - | WP_037442096.1 and WP_037442097.1 and WP_037445710.1 | -
Novobiocin transport via diffusion (extracellular to periplasm) | Novobiocin [extracellular space] <-> Novobiocin [periplasm] | several | - | none (spontaneous) | -
Novobiocin transport via TolC system | H+ [periplasm] + Novobiocin [periplasm] -> H+ [cytosol] + Novobiocin [extracellular space] | several | - | WP_037442096.1 and WP_037442097.1 and WP_037445710.1 | -
Rifampin transport via diffusion (extracellular to periplasm) | Rifampin [extracellular space] <-> Rifampin [periplasm] | several | - | none (spontaneous) | -
Rifampin transport via TolC system | H+ [periplasm] + Rifampin [periplasm] -> H+ [cytosol] + Rifampin [extracellular space] | several | - | WP_037442096.1 and WP_037442097.1 and WP_037445710.1 | -

Genes: WP_037438528.1, WP_037439752.1, WP_037442096.1, WP_037442097.1, WP_037445710.1, WP_037440619.1, WP_037445185.1, WP_037440655.1, WP_037442100.1, WP_037443054.1, WP_037443056.1, WP_052074588.1, WP_037443248.1, WP_037443348.1, WP_037440583.1

Subsystem: Transport, Outer Membrane